One CAZy family.
Mechanism: Inverting e
Clan: GH-F
3D Structure Status: 5-fold β-propeller
Catalytic Nucleophile/Base: Asp
Catalytic Proton Donor: Glu

Activities (name, then the residues and bonds around the reacting bond, then the reactant):
EC 3.2.1.37: xylan exo-b-1,4-xylosidase [bDXylp 1,4 bDXylp 1,4 bDXylp H2O
EC 3.2.1.55: a-L-arabinofuranosidase [aLAraf 1,X alcohol H2O
EC 3.2.1.-: arabinan exo-a-1,2-L-arabinofuranosidase [aLAraf 1,2 aLAraf 1,5 aLAraf H2O
EC 3.2.1.-: arabinan exo-a-1,3-L-arabinofuranosidase [aLAraf 1,3 aLAraf 1,5 aLAraf H2O
Characterized enzymes:
α-1,2/1,3-L-arabinofuranosidase (BlArafC; BLLJ_1852), EC 3.2.1.-, 3.2.1.- - Bifidobacterium longum subsp. longum JCM 1217; GenBank BAJ67516.1
arabinan exo-α-1,2/1,3-L-arabinofuranosidase 43A (Abf2; BflsABF43A, EC 3.2.1.-, 3.2.1.- - Bifidobacterium longum subsp. suis DSM 20211; GenBank WP_007055569.1; UniProt A0A151C4J3, A0AA87LLN4, A0AAV4L5D5
β-xylosidase / exo-xylanase (GbtXyl43B) (Xyl43B), EC 3.2.1.37 - Geobacillus thermoleovorans IT-08; GenBank ABD48561.1; UniProt Q27R94
α-L-arabinofuranosidase (Abf43B), EC 3.2.1.55 - Paenibacillus sp. E18; GenBank AFC38437.1; UniProt J9PXM5

Together, these records describe Glycoside Hydrolase family GH43_27.